Pathway: Biosynthesis of unsaturated fatty acids - Pseudoxanthomonas mexicana
KEGG pathway pmex01040
Organism: Pseudoxanthomonas mexicana (Prokaryotes > Bacteria > other Gammaproteobacteria > Pseudoxanthomonas)
Derived from the reference map by orthology, which does not show that the pathway is active here.
Class: Metabolism > Lipid metabolism

Reactions
Palmitoyl-CoA => Hexadecanoic acid. Palmitoyl-CoA + H2O <=> CoA + Hexadecanoic acid (R01274, EC 3.1.2.2, 3.1.2.20, 3.1.2.-). Catalysed by acyl-CoA thioesterase I: H4W19_11730; acyl-CoA thioesterase II: tesB (H4W19_00985).
Stearoyl-CoA => Oleoyl-CoA. Stearoyl-CoA + 2 Ferrocytochrome b5 + Oxygen + 2 H+ <=> Oleoyl-CoA + 2 Ferricytochrome b5 + 2 H2O (R02222, EC 1.14.19.1). Catalysed by stearoyl-CoA desaturase (Delta-9 desaturase): H4W19_00115.
Links Stearoyl-CoA and Oleoyl-CoA. Stearoyl-CoA + NADPH + H+ + Oxygen <=> Oleoyl-CoA + NADP+ + 2 H2O (R12048, EC 1.14.19.-). Catalysed by NADPH-dependent stearoyl-CoA 9-desaturase: H4W19_02005; stearoyl-CoA 9-desaturase NADPH oxidoreductase: H4W19_02000.
Palmitoyl-CoA => Palmitoleoyl-CoA. Palmitoyl-CoA + 2 Ferrocytochrome b5 + Oxygen + 2 H+ <=> Palmitoleoyl-CoA + 2 Ferricytochrome b5 + 2 H2O (R12173, EC 1.14.19.1). Catalysed by stearoyl-CoA desaturase (Delta-9 desaturase): H4W19_00115.
